D-glucarate degradation in Thermostaphylospora chromogena

Class: Carbohydrate acid metabolism. Proteins placed by automatic annotation (unreviewed entries).

Sub-pathway: 2,5-dioxopentanoate from D-glucarate
Step 2 of 2: 5-dehydro-4-deoxyglucarate dehydratase (EC 4.2.1.41). Genes: SAMN04489764_3007 (A0A1H1FJV9)
  5-dehydro-4-deoxy-D-glucarate + H(+) = 2,5-dioxopentanoate + CO2 + H2O [RHEA:24608]
